# ABC transporters - Sanguibacter sp. HDW7
KEGG pathway sanw02010
Organism: Sanguibacter sp. HDW7 (Prokaryotes > Bacteria > Actinomycetota > Sanguibacter)
Projected from a reference pathway through KEGG orthologs, so not all of it need apply to this organism.
Class: Environmental Information Processing > Membrane transport

The ATP-binding cassette (ABC) transporters form one of the largest known protein families, and are widespread in bacteria, archaea, and eukaryotes. They couple ATP hydrolysis to active transport of a wide variety of substrates such as ions, sugars, lipids, sterols, peptides, proteins, and drugs. The structure of a prokaryotic ABC transporter usually consists of three components; typically two integral membrane proteins each having six transmembrane segments, two peripheral proteins that bind and hydrolyze ATP, and a periplasmic (or lipoprotein) substrate-binding protein. Many of the genes for the three components form operons as in fact observed in many bacterial and archaeal genomes. On the other hand, in a typical eukaryotic ABC transporter, the membrane spanning protein and the ATP-binding protein are fused, forming a multi-domain protein with the membrane-spanning domain (MSD) and the nucleotide-binding domain (NBD).

## Interactions and regulation (reference wiring, genes placed by orthology)
Sulfate/Thiosulfate is linked to the complex of G7063_13400 [cysA] + G7063_13395 [cysW] + cysT (relation type not given).
Orthophosphate is linked to the complex of G7063_12630 [pstB] + pstA + pstC + pstS (relation type not given).
Teichoic acid is linked to the complex of G7063_03915 [tagH] + G7063_03910 [tagG] (relation type not given).
Alkanesulfonate is linked to the complex of G7063_11815 [ssuB] + G7063_11820 [ssuC] + G7063_11825 [ssuA] (relation type not given).
Hemine is linked to the complex of G7063_00220 [hrtA] + G7063_00225 [hrtB] (relation type not given).
Thiamine is linked to the complex of G7063_01010 [thiQ] + G7063_01005 [thiP] + G7063_01000 [thiB] (relation type not given).
Molybdate is linked to the complex of G7063_14565 [modC] + modB + modA (relation type not given).
L-Glutamate is linked to the complex of G7063_06305 [gluA] + G7063_06290 [gluD] + G7063_06295 [gluC] + G7063_06300 [gluB] (relation type not given).
Maltose/Maltodextrin is linked to ugpC (relation type not given).
Betaine/Choline/L-Proline is linked to the complex of G7063_14140 [proV] + G7063_14135 [proW] + G7063_14130 [proX] (relation type not given).
Galactose oligosaccharide/Cyclomaltodextrin/Maltodextrin is linked to the complex of ugpC + G7063_04065 [ganQ]/G7063_09270 [ganQ]/G7063_13610 [ganQ] + G7063_04060 [ganP]/G7063_09275 [ganP]/G7063_13615 [ganP] + G7063_04055 [cycB]/G7063_09280 [cycB]/G7063_13620 [cycB] (relation type not given).
Melibiose/Raffinose/Isomaltotriose is linked to the complex of ugpC + G7063_13915 [msmG]/G7063_14425 [msmG] + G7063_13920 [msmF]/G7063_14430 [msmF] + G7063_13925 [msmE]/G7063_14435 [msmE] (relation type not given).
Mannitol/D-Sorbitol is linked to ugpC (relation type not given).
D-Methionine is linked to the complex of G7063_01530 [metN] + G7063_01535 [metI] + G7063_01525 [metQ] (relation type not given).
Sucrose/Maltose/alpha,alpha-Trehalose is linked to the complex of G7063_00535 [aglE] + ugpC + G7063_00545 [aglG] + G7063_00540 [aglF] (relation type not given).
Glutathione is linked to the complex of G7063_10765 [gsiD] + G7063_10770 [gsiC] + G7063_10775 [gsiB] (relation type not given).
Cellobiose is linked to the complex of ugpC + G7063_11375 [cebG] + G7063_11370 [cebF] + G7063_11365 [cebE] (relation type not given).
alpha-1,5-L-Arabinobiose/alpha-1,5-L-Arabinotriose/alpha-1,5-L-Arabinotetraose is linked to ugpC (relation type not given).
Chitobiose is linked to the complex of G7063_00185 [dasC] + G7063_00180 [dasB] + G7063_00175 [dasA] + ugpC (relation type not given).
Manganese is linked to the complex of G7063_07560 [mntA] + G7063_07565 [mntB] + G7063_07555 [mntC] (relation type not given).
Coelichelin/Fe-enterobactin is linked to the complex of fepB/G7063_04300 [fagD]/G7063_13670 [fagD] + G7063_04290 [fepD]/G7063_08610 [fepD]/G7063_13665 [fepD] + G7063_04305 [fepC]/G7063_08600 [fepC]/G7063_13655 [fepC] + G7063_04285 [fepG]/G7063_08605 [fepG]/G7063_13660 [fepG] (relation type not given).
D-Glucose/D-Mannose is linked to the complex of ugpC + G7063_03700 [gtsC] + G7063_03705 [gtsB] + G7063_03710 [gtsA] (relation type not given).
Adenosine/Inosine/Uridine is linked to the complex of G7063_04255 [bmpA] + G7063_04270 [nupC] + G7063_04260 [nupA] + G7063_04265 [nupB] (relation type not given).
Zinc cation is linked to the complex of G7063_09315 [znuC] + G7063_09320 [znuB] + G7063_09310 [znuA] (relation type not given).
D-Xylose is linked to the complex of G7063_03725 [xylG] + G7063_03730 [xylH] + G7063_03720 [xylF] (relation type not given).
AI-2/D-Ribose/D-Xylose is linked to the complex of G7063_10260 [rbsA] + G7063_10255 [rbsC] + G7063_10250 [rbsB] (relation type not given).
D-Galactofuranose is linked to the complex of G7063_02210 [ytfQ] + G7063_02215 [ytfR] + G7063_02220 [ytfT]/G7063_02225 [ytfT] (relation type not given).
Biotin is linked to the complex of G7063_06940 [bioN] + G7063_06945 [bioM] + G7063_06950 [bioY] (relation type not given).
Biotin is linked to the complex of G7063_08650 [ecfT] + G7063_06950 [bioY] (relation type not given).

## Genes
G7063_13385: sulfate ABC transporter substrate-binding protein [K23163]
cysT (G7063_13390): sulfate ABC transporter permease subunit CysT [K02046]
G7063_13395: sulfate ABC transporter permease [K02047]
G7063_13400: sulfate ABC transporter ATP-binding protein [K02045; EC 7.3.2.3]
G7063_11825: ABC transporter substrate-binding protein [K15553]
G7063_11820: ABC transporter permease [K15554]
G7063_11815: ABC transporter ATP-binding protein [K15555; EC 7.6.2.14]
modA (G7063_14575): molybdate ABC transporter substrate-binding protein [K02020]
modB (G7063_14570): molybdate ABC transporter permease subunit [K02018]
G7063_14565: ATP-binding cassette domain-containing protein [K02017; EC 7.3.2.5]
G7063_01000: thiamine ABC transporter substrate-binding protein [K02064]
G7063_01005: iron ABC transporter permease [K02063]
G7063_01010: ABC transporter ATP-binding protein [K02062; EC 7.6.2.15]
G7063_14130: glycine betaine ABC transporter substrate-binding protein [K02002]
G7063_14135: proline/glycine betaine ABC transporter permease [K02001]
G7063_14140: glycine betaine/L-proline ABC transporter ATP-binding protein [K02000; EC 7.6.2.9]
ugpC (G7063_12565): sn-glycerol-3-phosphate ABC transporter ATP-binding protein UgpC [K10112; EC 7.5.2.-]
G7063_04055: extracellular solute-binding protein [K15770]
G7063_09280: extracellular solute-binding protein [K15770]
G7063_13620: maltose ABC transporter substrate-binding protein [K15770]
G7063_04060: ABC transporter permease subunit [K15771]
G7063_09275: ABC transporter permease subunit [K15771]
G7063_13615: ABC transporter permease subunit [K15771]
G7063_04065: sugar ABC transporter permease [K15772]
G7063_09270: sugar ABC transporter permease [K15772]
G7063_13610: sugar ABC transporter permease [K15772]
G7063_13925: extracellular solute-binding protein [K10117]
G7063_14435: extracellular solute-binding protein [K10117]
G7063_13920: sugar ABC transporter permease [K10118]
G7063_14430: sugar ABC transporter permease [K10118]
G7063_13915: carbohydrate ABC transporter permease [K10119]
G7063_14425: carbohydrate ABC transporter permease [K10119]
G7063_00535: carbohydrate ABC transporter substrate-binding protein [K10232]
G7063_00540: sugar ABC transporter permease [K10233]
G7063_00545: carbohydrate ABC transporter permease [K10234]
G7063_11365: carbohydrate ABC transporter substrate-binding protein [K10240]
G7063_11370: sugar ABC transporter permease [K10241]
G7063_11375: carbohydrate ABC transporter permease [K10242]
G7063_00175: extracellular solute-binding protein [K17329]
G7063_00180: sugar ABC transporter permease [K17330]
G7063_00185: carbohydrate ABC transporter permease [K17331]
G7063_12725: sugar ABC transporter substrate-binding protein [K10546]
G7063_12735: sugar ABC transporter permease [K10547]
G7063_12730: sugar ABC transporter ATP-binding protein [K10548; EC 7.5.2.-]
G7063_04255: BMP family ABC transporter substrate-binding protein [K07335]
G7063_04265: ABC transporter permease [K23535]
G7063_04270: ABC transporter permease [K23536]
G7063_04260: ABC transporter ATP-binding protein [K23537]
G7063_03710: carbohydrate ABC transporter substrate-binding protein [K17315]
G7063_03705: sugar ABC transporter permease [K17316]
G7063_03700: carbohydrate ABC transporter permease [K17317]
G7063_10250: substrate-binding domain-containing protein [K10439]
G7063_10255: ABC transporter permease [K10440]
G7063_10260: sugar ABC transporter ATP-binding protein [K10441; EC 7.5.2.7]
G7063_02210: ABC transporter substrate-binding protein [K23508]
G7063_02220: ABC transporter permease [K23509]
G7063_02225: sugar ABC transporter permease YjfF [K23509]
G7063_02215: sugar ABC transporter ATP-binding protein [K10820; EC 7.5.2.9]
G7063_03720: sugar ABC transporter substrate-binding protein [K10543]
G7063_03730: sugar ABC transporter permease [K10544]
G7063_03725: sugar ABC transporter ATP-binding protein [K10545; EC 7.5.2.10]
pstS (G7063_12645): phosphate ABC transporter substrate-binding protein PstS [K02040]
pstC (G7063_12640): phosphate ABC transporter permease subunit PstC [K02037]
pstA (G7063_12635): phosphate ABC transporter permease PstA [K02038]
G7063_12630: phosphate ABC transporter ATP-binding protein [K02036; EC 7.3.2.1]
G7063_06300: glutamate ABC transporter substrate-binding protein [K10005]
G7063_06295: amino acid ABC transporter permease [K10006]
G7063_06290: amino acid ABC transporter permease [K10007]
G7063_06305: amino acid ABC transporter ATP-binding protein [K10008; EC 7.4.2.1]
G7063_01525: methionine ABC transporter substrate-binding protein [K02073]
G7063_01535: ABC transporter permease [K02072]
G7063_01530: ATP-binding cassette domain-containing protein [K02071]
G7063_10775: ABC transporter family substrate-binding protein [K13889]
G7063_10770: ABC transporter permease [K13890]
G7063_10765: ABC transporter permease [K13891]
fepB (G7063_08595): Fe2+-enterobactin ABC transporter substrate-binding protein [K23185]
G7063_04300: ABC transporter substrate-binding protein [K25286]
G7063_13670: iron-siderophore ABC transporter substrate-binding protein [K25286]
G7063_04290: iron ABC transporter permease [K23186]
G7063_08610: iron ABC transporter permease [K23186]
G7063_13665: iron ABC transporter permease [K23186]
G7063_04285: iron chelate uptake ABC transporter family permease subunit [K23187]
G7063_08605: iron chelate uptake ABC transporter family permease subunit [K23187]
G7063_13660: iron chelate uptake ABC transporter family permease subunit [K23187]
G7063_04305: ABC transporter ATP-binding protein [K23188; EC 7.2.2.17, 7.2.2.-]
G7063_08600: ABC transporter ATP-binding protein [K23188; EC 7.2.2.17, 7.2.2.-]
G7063_13655: ABC transporter ATP-binding protein [K23188; EC 7.2.2.17, 7.2.2.-]
G7063_07555: zinc ABC transporter solute-binding protein [K11601]
G7063_07565: metal ABC transporter permease [K11602]
G7063_07560: metal ABC transporter ATP-binding protein [K11603; EC 7.2.2.5]
G7063_09310: zinc ABC transporter substrate-binding protein [K09815]
G7063_09320: metal ABC transporter permease [K09816]
G7063_09315: metal ABC transporter ATP-binding protein [K09817; EC 7.2.2.20]
G7063_06950: biotin transporter BioY [K03523]
G7063_06940: energy-coupling factor transporter transmembrane protein EcfT [K16783]
G7063_06945: ABC transporter ATP-binding protein [K16784; EC 7.6.2.-]
G7063_08650: energy-coupling factor transporter transmembrane protein EcfT [K16785]
G7063_03910: ABC transporter permease [K09692]
G7063_03915: ABC transporter ATP-binding protein [K09693; EC 7.5.2.4]
G7063_00225: ABC transporter permease [K09813]
G7063_00220: ABC transporter ATP-binding protein [K09814; EC 7.6.2.-]
G7063_04865: ABC transporter permease [K09811]
ftsE (G7063_04860): cell division ATP-binding protein FtsE [K09812]
G7063_11800: ABC transporter ATP-binding protein [K18887]
G7063_11805: ABC transporter ATP-binding protein [K18888]
cydC (G7063_09810): thiol reductant ABC exporter subunit CydC [K16012]
cydD (G7063_09805): thiol reductant ABC exporter subunit CydD [K16013]
G7063_00305: ABC-F family ATP-binding cassette domain-containing protein [K18230]
G7063_05115: ABC-F family ATP-binding cassette domain-containing protein [K18230]

## Compounds on the reference map, across all species
Orthophosphate; L-Glutamate; D-Glucose; Heme; Manganese; Glycine; Zinc cation; L-Alanine; L-Lysine; L-Aspartate; Glutathione; Sulfate; L-Arginine; L-Glutamine; L-Serine; Copper; L-Ornithine; L-Phenylalanine; Urea; Nitrite; Sucrose; sn-Glycerol 3-phosphate; D-Fructose; Oligopeptide; Dipeptide; Choline; Glycerol; Biotin; D-Ribose; L-Leucine; Putrescine; L-Histidine; myo-Inositol; N-Acetyl-D-glucosamine; L-Proline; L-Amino acid; D-Mannose; Cobalt ion; D-Xylose; L-Valine; Cellobiose; L-Threonine; Maltose; Adenosine; Lactose; Nitrate; Taurine; Riboflavin; L-Arabinose; HCO3-; Nickel; Inosine; Uridine; Spermidine; Thiosulfate; Deoxyguanosine; D-Galacturonate; Lipopolysaccharide; Thiamine; Xylitol; Guanosine; Mannitol; L-Isoleucine; 5-Aminolevulinate; Pectate; Cytidine; Carnitine; L-Cystine; Raffinose; Erythritol; Deoxyuridine; Deoxyadenosine; Betaine; D-Sorbitol; D-Methionine; Phospholipid; Deoxycytidine; Choline sulfate; Cyclomaltodextrin; alpha,alpha-Trehalose; Orthophosphoric monoester; Hydroxyproline; Inositol 1-phosphate; 4-Trimethylammoniobutanoate; 4-Amino-5-hydroxymethyl-2-methylpyrimidine; Sodium cation; Cyanate; D-Allose; Phthalate; Xylobiose; Bacitracin; Chitobiose; Nopaline; D-Rhamnose; Xanthosine; Lipoprotein; Maltotriose; Maltodextrin; Oleandomycin; Isomaltotriose; Digalacturonate; 2-Aminoethylphosphonate; Galactose oligosaccharide; Methyl beta-D-galactoside; (E)-4-(Trimethylammonio)but-2-enoate; Octopine; Ciprofloxacin; Melibiose; Deoxyinosine; Vitamin B12; Fe(III)hydroxamate; Fe(III)dicitrate; Fe-enterobactin; Molybdate; Norfloxacin; Capsular polysaccharide; Lipo-oligosaccharide; Teichoic acid; Hemine; Sparfloxacin; Moxifloxacin; Polymyxin B; Colistin sulfate; Fe2+; Fe3+; Alkanesulfonate; Coelichelin; AI-2; Mannopine; Nickel(2+); N-Formyl-4-amino-5-aminomethyl-2-methylpyrimidine; alpha-1,5-L-Arabinobiose; alpha-1,5-L-Arabinotriose; alpha-1,5-L-Arabinotetraose; Aldotetraouronic acid; Tungstate; D-Galactofuranose; S-Methyl-L-cysteine; Maltotetraose
